Organism: Chenopodium quinoa
Source: MapMan bin assignment (MapMan store resource 546)

Genes assigned to this bin (2):
- aur62010999-ra
- aur62021510-ra

MapMan bin: Plant reproduction > embryogenesis > regulatory protein (RSY3)
Identifier: 28.4.2
Parent bin: Plant reproduction > embryogenesis
